CTP biosynthesis via salvage pathway in Halogeometricum borinquense DSM 11551

Class: Pyrimidine metabolism. Proteins placed by automatic annotation (unreviewed entries).

Sub-pathway: CTP from cytidine
Step 1 of 3: uridine/cytidine kinase (EC 2.7.1.48). Genes: udk (Hbor_12680, E4NRR7)
  cytidine + ATP = CMP + ADP + H(+) [RHEA:24674]
  uridine + ATP = UMP + ADP + H(+) [RHEA:16825]
